N-acetylneuraminate degradation in Vibrio nereis

Class: Amino-sugar metabolism. Proteins placed by automatic annotation (unreviewed entries).

Sub-pathway: D-fructose 6-phosphate from N-acetylneuraminate
Step 3 of 5: N-acylglucosamine-6-phosphate 2-epimerase (EC 5.1.3.9). Genes: nanE (AKJ17_10990, A0A0M0HM20)
  an N-acyl-D-glucosamine 6-phosphate = an N-acyl-D-mannosamine 6-phosphate [RHEA:23932]
Step 5 of 5: glucosamine-6-phosphate deaminase (EC 3.5.99.6). Genes: nagB (AKJ17_11960, A0A0M0HMG9)
  alpha-D-glucosamine 6-phosphate + H2O = beta-D-fructose 6-phosphate + NH4(+) [RHEA:12172]
